Organism: Arabidopsis halleri
Source: AhalleriCyc enzyme list, placed on PMN pathways by enzyme name (computationally predicted pathway/genome database)

Reactions in order:
1. S-adenosyl-L-methionine + an L-histidine-[translation elongation factor 2] => a 2-[(3S)-3-amino-3-carboxypropyl]-L-histidine-[translation elongation factor 2] + S-methyl-5'-thioadenosine + H+ (EC 2.5.1.108)
   enzyme: 2-(3-amino-3-carboxypropyl)histidine synthase, encoded by Ah8G28980, Ah5G30820, Ah5G30850
2. 4 S-adenosyl-L-methionine + a 2-[(3S)-3-amino-3-carboxypropyl]-L-histidine-[translation elongation factor 2] => a diphthine methyl ester-[translation elongation factor 2] + 4 S-adenosyl-L-homocysteine + 3 H+ (EC 2.1.1.314)
   no enzyme is linked to this step in the database
3. a diphthine methyl ester-[translation elongation factor 2] + H2O => a diphthine-[translation elongation factor 2] + methanol + H+ (EC 3.1.1.97)
   no enzyme is linked to this step in the database
4. a diphthine-[translation elongation factor 2] + ammonium + ATP => H+ + a diphthamide-[translation elongation factor 2] + AMP + diphosphate (EC 6.3.1.14)
   no enzyme is linked to this step in the database

Genes (3): Ah8G28980, Ah5G30820, Ah5G30850

The pathway described above is: diphthamide biosynthesis II (eukaryotes)

Identifier: PWY-7546
Pathway class: Diphthamide Biosynthesis
Evidence in the reference record: computational
